Carbohydrate metabolism

Organism: Vigna radiata
Source: Plant Reactome R-VRA-2883407; GO: carbohydrate metabolic process (GO:0005975)

Inferred computationally, by protein orthology, from the curated rice pathway; names of forms and residue numbers follow that pathway's proteins.

Parent pathway: Metabolism and regulation
Sub-pathways:
- CMP-KDO biosynthesis II (from D-arabinose 5-phosphate)
- Cytosolic glycolysis
- Plastid glycolysis
- Calvin cycle
- Dolichyl-diphosphooligosaccharide biosynthesis
- Stachyose biosynthesis
- Cellulose biosynthesis
- Starch biosynthesis
- Sucrose biosynthesis
- GDP-D-rhamnose biosynthesis
- GDP-L-fucose biosynthesis I (from GDP-D-mannose)
- GDP-mannose metabolism
- Peptidoglycan biosynthesis I
- UDP-D-glucuronate biosynthesis (from myo-inositol)
- UDP-D-xylose biosynthesis
- UDP-L-arabinose biosynthesis and transport
- UDP-D-apiose biosynthesis
- Fructan biosynthesis
- Galactose degradation II
- Glycerol degradation I
- Mannose degradation
- Trehalose biosynthesis I
- Trehalose degradation II
- Xylan biosynthesis
- Xyloglucan biosynthesis
- Xylogalacturonan biosynthesis
- Xylose degradation

Genes (sub-pathways included) (166): LOC106752682, LOC106752704, LOC106752764, LOC106752882, LOC106753459, LOC106753937, LOC106753979, LOC106754306, LOC106754509, LOC106755003, LOC106755319, LOC106755322, LOC106755484, LOC106756062, LOC106756112, LOC106756232, LOC106756237, LOC106756262, LOC106756272, LOC106756453, LOC106756792, LOC106757210, LOC106757416, LOC106757559, LOC106757631, LOC106757692, LOC106757848, LOC106757929, LOC106757937, LOC106757968, LOC106757984, LOC106758020, LOC106758571, LOC106758604, LOC106759217, LOC106759228, LOC106759248, LOC106759290, LOC106759330, LOC106759369, LOC106759506, LOC106759537, LOC106759548, LOC106759685, LOC106759860, LOC106759997, LOC106761452, LOC106761907, LOC106761937, LOC106762002, LOC106762013, LOC106762054, LOC106762222, LOC106762331, LOC106762334, LOC106762372, LOC106762405, LOC106762406, LOC106762473, LOC106762599, LOC106762605, LOC106762771, LOC106762818, LOC106762884, LOC106762931, LOC106763010, LOC106763797, LOC106763929, LOC106764309, LOC106764551, LOC106764922, LOC106764932, LOC106765006, LOC106765012, LOC106765039, LOC106765074, LOC106765223, LOC106765254, LOC106765461, LOC106765511, LOC106765617, LOC106765747, LOC106766464, LOC106766523, LOC106766569, LOC106766798, LOC106766799, LOC106766802, LOC106767260, LOC106767273, LOC106767349, LOC106768159, LOC106768264, LOC106768289, LOC106768365, LOC106768412, LOC106768621, LOC106768636, LOC106768660, LOC106768666, LOC106768805, LOC106768815, LOC106769087, LOC106769420, LOC106769466, LOC106769690, LOC106770792, LOC106770812, LOC106770962, LOC106771111, LOC106771120, LOC106771165, LOC106771257, LOC106771481, LOC106771896, LOC106771950, LOC106772035, LOC106772123, LOC106772404, LOC106772452, LOC106772501, LOC106772538, LOC106772819, LOC106772897, LOC106772968, LOC106773568, LOC106773825, LOC106774174, LOC106774201, LOC106774378, LOC106774409, LOC106774518, LOC106775103, LOC106775746, LOC106775859, LOC106775916, LOC106775934, LOC106776225, LOC106776342, LOC106776876, LOC106776918, LOC106777636, LOC106777767, LOC106777824, LOC106778032, LOC106778639, LOC106779290, LOC106779555, LOC106779669, LOC106779673, LOC106779703, LOC106779769, LOC106779910, LOC106780166, LOC106780356, LOC106780709, Vradi02g06540, Vradi02g13850, Vradi02g14280, Vradi03g04310, Vradi05g21850, Vradi06g05880, Vradi07g17190, Vradi07g27260, Vradi11g03970, sbeII